Pyruvate fermentation to lactate in Gracilibacillus salitolerans

Class: Fermentation. Proteins placed by automatic annotation (unreviewed entries).

Sub-pathway: (S)-lactate from pyruvate
Step 1 of 1: L-lactate dehydrogenase (EC 1.1.1.27). Genes: ldh (GI584_08940, A0A5Q2TH27)
  (S)-lactate + NAD(+) = pyruvate + NADH + H(+) [RHEA:23444]
